Alanine and Aspartate Metabolism in Flavobacterium soli DSM 19725
Subsystem of EMBL GEMs Flavobacterium soli DSM 19725, a genome-scale metabolic model of Flavobacterium soli DSM 19725. It holds 6 reactions and 10 genes.
The model file names no subsystems; reactions are grouped by the subsystem or pathway that their identifiers have in BiGG, VMH, KEGG or MetaCyc, so a group may be only a fragment of its pathway.

1. Alanine racemase (ALAR), EC 5.1.1.1
   L-Alanine <-> D-Alanine  (cytosol)
   Genes: WP_026706076.1

2. L-alanine transaminase (ALATA_L), EC 2.6.1.2
   2-Oxoglutarate + L-Alanine <-> L-Glutamate + Pyruvate  (cytosol)
   Genes: WP_026704274.1

3. Aspartate transaminase (ASPTA), EC 2.6.1.1
   2-Oxoglutarate + L-Aspartate <-> L-Glutamate + Oxaloacetate  (cytosol)
   Genes: WP_026703982.1 or WP_026704274.1 or WP_026704450.1 or WP_026705837.1 or WP_026706302.1

4. L-asparaginase (ASNNpp), EC 3.5.1.38
   L-Asparagine + H2O -> L-Aspartate + Ammonium  (periplasm)
   Genes: WP_051197487.1

5. L-asparaginase (ASNN), EC 3.5.1.38
   L-Asparagine + H2O -> L-Aspartate + Ammonium  (cytosol)
   Genes: WP_026706504.1 or WP_051197487.1

6. Asparagine synthase (glutamine-hydrolysing) (ASNS1), EC 6.3.5.4
   L-Aspartate + ATP + L-Glutamine + H2O -> AMP + L-Asparagine + L-Glutamate + H+ + Diphosphate  (cytosol)
   Genes: WP_026705817.1 or WP_026706183.1

Genes: WP_026706076.1, WP_026704274.1, WP_026706504.1, WP_051197487.1, WP_026705817.1, WP_026706183.1, WP_026703982.1, WP_026704450.1, WP_026705837.1, WP_026706302.1